Pathway: Ethylbenzene degradation - Ruegeria conchae
KEGG pathway rcon00642
Organism: Ruegeria conchae (Prokaryotes > Bacteria > Alphaproteobacteria > Ruegeria)
Genes are placed on KEGG's reference pathway by orthology. The organism may not use every step.
Class: Metabolism > Xenobiotics biodegradation and metabolism

Reactions
* Ethylbenzene => Styrene. Ethylbenzene <=> Styrene + 2 H+ (R05424, EC 1.14.12.12). Catalysed by naphthalene 1,2-dioxygenase ferredoxin component: K3740_22565.
* Ethylbenzene => (S)-1-Phenylethanol. Ethylbenzene + Oxygen + NADH + H+ <=> (S)-1-Phenylethanol + NAD+ + H2O (R05425, EC 1.14.12.12). Catalysed by naphthalene 1,2-dioxygenase ferredoxin component: K3740_22565.
* Acetophenone => 2-Hydroxyacetophenone. 2 Acetophenone + Oxygen <=> 2 2-Hydroxyacetophenone (R05427, EC 1.14.12.12). Catalysed by naphthalene 1,2-dioxygenase ferredoxin component: K3740_22565.
* (S)-1-Phenylethanol => Acetophenone. (S)-1-Phenylethanol + Oxygen + NADH + H+ <=> Acetophenone + NAD+ + 2 H2O (R05426, EC 1.14.12.12). Catalysed by naphthalene 1,2-dioxygenase ferredoxin component: K3740_22565.
